# External stimuli response > temperature > cold response > ICE-CBF cold acclimation transcriptional cascade > transcription factor (ICE1/2)

Organism: Magnolia biondii
Source: MapMan bin assignment (PLAZA 5.0)

Genes assigned to this bin (2):
- MBI11_g11866_MAGBIO
- MBI07_g41893_MAGBIO

Identifier: 26.4.3.4.1
Parent bin: External stimuli response > temperature > cold response > ICE-CBF cold acclimation transcriptional cascade
